Organism: Candidatus Marinarcus aquaticus. Proteins placed by automatic annotation (unreviewed entries).

Sub-pathway: sulfite from sulfate
Step 1 of 3: sulfate adenylyltransferase (EC 2.7.7.4). Genes: cysN (CRV04_06560, A0A4Q0XRE9), cysD (CRV04_06565, A0A4Q0XS82)
  sulfate + ATP + H(+) = adenosine 5'-phosphosulfate + diphosphate [RHEA:18133]
Step 2 of 3: adenylyl-sulfate kinase (EC 2.7.1.25). Genes: cysC (CRV04_09750, A0A4Q0XRI4)
  adenosine 5'-phosphosulfate + ATP = 3'-phosphoadenylyl sulfate + ADP + H(+) [RHEA:24152]

Pathway: hydrogen sulfide biosynthesis (sulfur metabolism) in Candidatus Marinarcus aquaticus.
